MapMan bin: Amino acid metabolism > aspartate group amino acid biosynthesis > asparagine > omega-amidase
Species: Oryza sativa Japonica Group
Database: MapMan bin assignment (MapMan store resource 541)
Identifier: 4.2.1.4
Parent bin: Amino acid metabolism > aspartate group amino acid biosynthesis > asparagine

Genes assigned to this bin (2):
- LOC4331798 (omega-amidase, chloroplastic)
- LOC_Os06g10420
